Clusters of the STRING functional association network
Organism: Glycine max
Each line gives the genes, then the name.

LOC100527842, A0A0R0I298, A0A368UHR4, C6SVJ0_SOYBN, C6SX45_SOYBN, C6TMH5_SOYBN, I1JZU3_SOYBN, I1K5P2_SOYBN, I1LV00_SOYBN, I1M392_SOYBN, I1MGN0_SOYBN, K7L1L1_SOYBN, K7LBR9_SOYBN, K7M085_SOYBN, K7ML59_SOYBN -> Dynein light chain type 1
LOC100527842, A0A0R0I298, A0A368UHR4, C6TMH5_SOYBN, I1JZU3_SOYBN, I1LV00_SOYBN, I1M392_SOYBN, K7L1L1_SOYBN, K7LBR9_SOYBN, K7M085_SOYBN -> Dynein light chain type 1
LOC100527842, A0A0R0I298, I1JZU3_SOYBN, I1M392_SOYBN, K7L1L1_SOYBN -> Dynein light chain type 1
A0A0R0G8Q4, A0A0R0IGV7, C6TKE3_SOYBN, I1KC32_SOYBN, I1LWZ5_SOYBN -> Mixed, incl. Microtubule sliding, and NudC family
A0A0R0E5G3, LOC100801547, A0A0R0FMD8, A0A0R0FMF0, A0A0R0FMF5, A0A0R0FQM2, LOC100803485, LOC100795896, A0A0R0H6K0, LOC100801876, A0A0R0HSH1, A0A0R0JX38, A0A0R0KCC3, LOC100782591, A0A0R0KQQ4, C6SZJ5_SOYBN, G3ECQ7_SOYBN, I1JU19_SOYBN, I1JZ96_SOYBN, I1K242_SOYBN, I1K7Z2_SOYBN, I1KCG8_SOYBN, I1KE52_SOYBN, I1KEV3_SOYBN, I1KLR3_SOYBN, I1KQ19_SOYBN, I1L7J3_SOYBN, I1LJT5_SOYBN, I1LY26_SOYBN, I1LZV2_SOYBN, I1M049_SOYBN, I1M292_SOYBN, I1M3P0_SOYBN, I1M7N5_SOYBN, I1MBX1_SOYBN, I1MC45_SOYBN, I1MCP6_SOYBN, I1MLX0_SOYBN, I1MU11_SOYBN, I1N551_SOYBN, I1N9X9_SOYBN, I1NIS2_SOYBN, K7KFL5_SOYBN, K7KRN1_SOYBN, K7KTA5_SOYBN, K7KX01_SOYBN, K7L285_SOYBN, K7L3W3_SOYBN, K7LGK9_SOYBN, K7LJT2_SOYBN, K7LQH2_SOYBN, K7LT81_SOYBN, K7LZX6_SOYBN, K7M0R7_SOYBN, K7M5Y2_SOYBN, K7MCT2_SOYBN, K7MVT4_SOYBN -> Mixed, incl. Microfilament motor activity, and LURP-one-related
A0A0R0E5G3, LOC100801547, A0A0R0FMD8, A0A0R0FMF0, A0A0R0FMF5, A0A0R0FQM2, LOC100803485, LOC100795896, A0A0R0H6K0, LOC100801876, A0A0R0JX38, A0A0R0KCC3, LOC100782591, A0A0R0KQQ4, C6SZJ5_SOYBN, G3ECQ7_SOYBN, I1JU19_SOYBN, I1JZ96_SOYBN, I1K242_SOYBN, I1K7Z2_SOYBN, I1KCG8_SOYBN, I1KE52_SOYBN, I1KEV3_SOYBN, I1KLR3_SOYBN, I1KQ19_SOYBN, I1LJT5_SOYBN, I1LY26_SOYBN, I1LZV2_SOYBN, I1M049_SOYBN, I1M3P0_SOYBN, I1M7N5_SOYBN, I1MBX1_SOYBN, I1MC45_SOYBN, I1MCP6_SOYBN, I1MLX0_SOYBN, I1MU11_SOYBN, I1N9X9_SOYBN, I1NIS2_SOYBN, K7KFL5_SOYBN, K7KRN1_SOYBN, K7KTA5_SOYBN, K7L285_SOYBN, K7L3W3_SOYBN, K7LGK9_SOYBN, K7LJT2_SOYBN, K7LQH2_SOYBN, K7LT81_SOYBN, K7LZX6_SOYBN, K7M0R7_SOYBN, K7M5Y2_SOYBN, K7MCT2_SOYBN, K7MVT4_SOYBN -> Mixed, incl. Microfilament motor activity, and LURP-one-related
A0A0R0E5G3, LOC100801547, A0A0R0FMD8, A0A0R0FMF0, A0A0R0FMF5, A0A0R0FQM2, LOC100803485, LOC100795896, A0A0R0JX38, A0A0R0KCC3, A0A0R0KQQ4, C6SZJ5_SOYBN, G3ECQ7_SOYBN, I1JZ96_SOYBN, I1K242_SOYBN, I1K7Z2_SOYBN, I1KCG8_SOYBN, I1KE52_SOYBN, I1KEV3_SOYBN, I1KLR3_SOYBN, I1KQ19_SOYBN, I1LJT5_SOYBN, I1LY26_SOYBN, I1LZV2_SOYBN, I1M049_SOYBN, I1M3P0_SOYBN, I1MBX1_SOYBN, I1MC45_SOYBN, I1MCP6_SOYBN, I1MLX0_SOYBN, I1MU11_SOYBN, I1N9X9_SOYBN, I1NIS2_SOYBN, K7KFL5_SOYBN, K7KRN1_SOYBN, K7KTA5_SOYBN, K7L3W3_SOYBN, K7LGK9_SOYBN, K7LJT2_SOYBN, K7LQH2_SOYBN, K7LT81_SOYBN, K7LZX6_SOYBN, K7M0R7_SOYBN, K7M5Y2_SOYBN, K7MCT2_SOYBN, K7MVT4_SOYBN -> Mixed, incl. Microfilament motor activity, and WUSCHEL-related homeobox 8/9-like
A0A0R0E5G3, LOC100801547, A0A0R0FMD8, A0A0R0FMF0, A0A0R0FMF5, A0A0R0FQM2, LOC100803485, LOC100795896, A0A0R0JX38, A0A0R0KCC3, A0A0R0KQQ4, C6SZJ5_SOYBN, G3ECQ7_SOYBN, I1JZ96_SOYBN, I1K242_SOYBN, I1K7Z2_SOYBN, I1KCG8_SOYBN, I1KE52_SOYBN, I1KEV3_SOYBN, I1KLR3_SOYBN, I1KQ19_SOYBN, I1LJT5_SOYBN, I1LY26_SOYBN, I1M049_SOYBN, I1M3P0_SOYBN, I1MBX1_SOYBN, I1MC45_SOYBN, I1MCP6_SOYBN, I1MLX0_SOYBN, I1MU11_SOYBN, I1N9X9_SOYBN, I1NIS2_SOYBN, K7KFL5_SOYBN, K7KRN1_SOYBN, K7KTA5_SOYBN, K7LGK9_SOYBN, K7LJT2_SOYBN, K7LZX6_SOYBN, K7M5Y2_SOYBN, K7MCT2_SOYBN, K7MVT4_SOYBN -> Mixed, incl. Microfilament motor activity, and WUSCHEL-related homeobox 8/9-like
A0A0R0E5G3, LOC100801547, A0A0R0FMD8, A0A0R0FMF0, A0A0R0FMF5, A0A0R0FQM2, LOC100803485, LOC100795896, A0A0R0JX38, A0A0R0KCC3, A0A0R0KQQ4, C6SZJ5_SOYBN, G3ECQ7_SOYBN, I1JZ96_SOYBN, I1K242_SOYBN, I1K7Z2_SOYBN, I1KCG8_SOYBN, I1KE52_SOYBN, I1KEV3_SOYBN, I1KLR3_SOYBN, I1KQ19_SOYBN, I1LY26_SOYBN, I1M049_SOYBN, I1M3P0_SOYBN, I1MBX1_SOYBN, I1MC45_SOYBN, I1MCP6_SOYBN, I1MU11_SOYBN, I1N9X9_SOYBN, K7KFL5_SOYBN, K7KTA5_SOYBN, K7LGK9_SOYBN, K7LJT2_SOYBN, K7LZX6_SOYBN, K7MCT2_SOYBN, K7MVT4_SOYBN -> Mixed, incl. Microfilament motor activity, and WUSCHEL-related homeobox 8/9-like
A0A0R0E5G3, LOC100801547, A0A0R0FMD8, A0A0R0FMF5, A0A0R0FQM2, LOC100795896, A0A0R0JX38, A0A0R0KQQ4, C6SZJ5_SOYBN, I1JZ96_SOYBN, I1K242_SOYBN, I1K7Z2_SOYBN, I1KCG8_SOYBN, I1KE52_SOYBN, I1KEV3_SOYBN, I1KLR3_SOYBN, I1KQ19_SOYBN, I1LY26_SOYBN, I1M049_SOYBN, I1M3P0_SOYBN, I1MBX1_SOYBN, I1MC45_SOYBN, I1MCP6_SOYBN, I1N9X9_SOYBN, K7KFL5_SOYBN, K7KTA5_SOYBN, K7LGK9_SOYBN, K7LJT2_SOYBN, K7LZX6_SOYBN, K7MCT2_SOYBN, K7MVT4_SOYBN -> Mixed, incl. Microfilament motor activity, and WUSCHEL-related homeobox 8/9-like
A0A0R0E5G3, LOC100801547, A0A0R0FMD8, A0A0R0FQM2, LOC100795896, A0A0R0KQQ4, C6SZJ5_SOYBN, I1JZ96_SOYBN, I1K242_SOYBN, I1K7Z2_SOYBN, I1KCG8_SOYBN, I1KE52_SOYBN, I1KEV3_SOYBN, I1KLR3_SOYBN, I1KQ19_SOYBN, I1LY26_SOYBN, I1M049_SOYBN, I1M3P0_SOYBN, I1MBX1_SOYBN, I1MCP6_SOYBN, K7KFL5_SOYBN, K7KTA5_SOYBN, K7LGK9_SOYBN, K7LJT2_SOYBN, K7MCT2_SOYBN, K7MVT4_SOYBN -> Mixed, incl. Myosin, and WUSCHEL-related homeobox 8/9-like
A0A0R0E5G3, LOC100801547, A0A0R0FMD8, A0A0R0FQM2, A0A0R0KQQ4, C6SZJ5_SOYBN, I1JZ96_SOYBN, I1KE52_SOYBN, I1KEV3_SOYBN, I1KLR3_SOYBN, I1KQ19_SOYBN, I1M049_SOYBN, I1M3P0_SOYBN, I1MBX1_SOYBN, I1MCP6_SOYBN, K7KFL5_SOYBN, K7KTA5_SOYBN, K7LGK9_SOYBN, K7MCT2_SOYBN, K7MVT4_SOYBN -> Mixed, incl. Myosin, and WUSCHEL-related homeobox 8/9-like
LOC100801547, A0A0R0FMD8, A0A0R0FQM2, A0A0R0KQQ4, C6SZJ5_SOYBN, I1KEV3_SOYBN, I1KQ19_SOYBN, I1M3P0_SOYBN, I1MBX1_SOYBN, K7KFL5_SOYBN, K7KTA5_SOYBN, K7MCT2_SOYBN -> Mixed, incl. Myosin, and Regulation of nitric oxide metabolic process
LOC100801547, A0A0R0FMD8, A0A0R0FQM2, A0A0R0KQQ4, K7MCT2_SOYBN -> Myosin, and LURP-one-related
I1JZ96_SOYBN, I1KE52_SOYBN, I1KLR3_SOYBN, I1MCP6_SOYBN, K7LGK9_SOYBN -> Mixed, incl. WUSCHEL-related homeobox 8/9-like, and Plant myosin class VIII, motor domain
LOC100795896, I1K242_SOYBN, I1K7Z2_SOYBN, I1KCG8_SOYBN, I1LY26_SOYBN, K7LJT2_SOYBN -> Mixed, incl. Myosin S1 fragment, N-terminal, and Dilute domain
A0A0R0FMF5, A0A0R0JX38, I1MC45_SOYBN, I1N9X9_SOYBN, K7LZX6_SOYBN -> WUSCHEL-related homeobox 8/9-like, and Microfilament motor activity
A0A0R0FMF0, LOC100803485, A0A0R0KCC3, G3ECQ7_SOYBN, I1MU11_SOYBN -> Mixed, incl. Plant myosin, class XI, motor domain, and Sterile alpha motif/pointed domain superfamily
I1LJT5_SOYBN, I1MLX0_SOYBN, I1NIS2_SOYBN, K7KRN1_SOYBN, K7M5Y2_SOYBN -> Dilute domain, and Photoperiodism, flowering
I1LZV2_SOYBN, K7L3W3_SOYBN, K7LQH2_SOYBN, K7LT81_SOYBN, K7M0R7_SOYBN -> Mixed, incl. Spindle localization, and Sterile alpha motif/pointed domain superfamily
A0A0R0HSH1, I1L7J3_SOYBN, I1M292_SOYBN, I1N551_SOYBN, K7KX01_SOYBN -> Enoyl-CoA hydratase/isomerase, and Ras family
A0A0R0GSE4, A0A0R0KFD9, LOC100793866, A0A368UGR4, C6TL69_SOYBN, I1M5K5_SOYBN, I1M8W7_SOYBN, I1MT30_SOYBN, K7K4W0_SOYBN, K7K9Q8_SOYBN, K7KAU0_SOYBN, K7KMH8_SOYBN, K7KW04_SOYBN, K7LQH0_SOYBN -> Mixed, incl. Cortical actin cytoskeleton, and Protodermal factor 1
A0A0R0GSE4, A0A0R0KFD9, LOC100793866, A0A368UGR4, C6TL69_SOYBN, I1M5K5_SOYBN, I1MT30_SOYBN, K7K9Q8_SOYBN, K7KAU0_SOYBN -> Mixed, incl. Cortical actin cytoskeleton, and Protodermal factor 1
A0A0R0EJ70, A0A0R0I7J6, I1LPH7_SOYBN, I1LU28_SOYBN, I1MXH1_SOYBN -> Mixed, incl. Utp13 specific WD40 associated domain, and rRNA-processing protein Fcf1, PIN domain
I1M8W7_SOYBN, K7K4W0_SOYBN, K7KMH8_SOYBN, K7KW04_SOYBN, K7LQH0_SOYBN -> Cortical actin cytoskeleton, and Protein PELPK2
A0A0R0EIV3, A0A0R0ETP7, A0A0R0EYL1, A0A0R0EYM1, LOC100797705, A0A0R0HP89, LOC106794329, LOC100807117, A0A0R0IV47, A0A0R0IVD0, A0A0R0J0S7, A0A0R0J262, LOC100798531, LOC100527117, A0A0R0KVA8, LOC100788571, I1J9Y5_SOYBN, I1JHX2_SOYBN, I1JN81_SOYBN, I1JUQ4_SOYBN, I1JW46_SOYBN, I1JW47_SOYBN, I1JW50_SOYBN, I1JXJ0_SOYBN, I1K183_SOYBN, I1K974_SOYBN, I1KD57_SOYBN, I1LGL7_SOYBN, I1LLG4_SOYBN, I1LLG5_SOYBN, I1LPH9_SOYBN, I1LTH3_SOYBN, I1LXD2_SOYBN, I1M8Q4_SOYBN, I1M9Z0_SOYBN, I1MBX4_SOYBN, I1MFZ7_SOYBN, I1MUN9_SOYBN, I1MUU3_SOYBN, I1N0S2_SOYBN, I1N0S4_SOYBN, K7LBD1_SOYBN, K7LC88_SOYBN, K7LE23_SOYBN, K7LI10_SOYBN, K7LX92_SOYBN, K7LXQ5_SOYBN, K7MV43_SOYBN, K7MWE7_SOYBN, K7MY67_SOYBN, K7N0W5_SOYBN -> Mixed, incl. Smooth Muscle Contraction, and Protein MAINTENANCE OF MERISTEMS-like
A0A0R0EIV3, A0A0R0ETP7, A0A0R0EYL1, A0A0R0EYM1, LOC100797705, LOC106794329, LOC100807117, A0A0R0IV47, A0A0R0IVD0, A0A0R0J0S7, A0A0R0J262, LOC100798531, LOC100527117, A0A0R0KVA8, LOC100788571, I1J9Y5_SOYBN, I1JHX2_SOYBN, I1JN81_SOYBN, I1JUQ4_SOYBN, I1JW46_SOYBN, I1JW47_SOYBN, I1JW50_SOYBN, I1K974_SOYBN, I1KD57_SOYBN, I1LGL7_SOYBN, I1LLG4_SOYBN, I1LLG5_SOYBN, I1LPH9_SOYBN, I1LTH3_SOYBN, I1LXD2_SOYBN, I1M8Q4_SOYBN, I1M9Z0_SOYBN, I1MFZ7_SOYBN, I1MUU3_SOYBN, I1N0S2_SOYBN, I1N0S4_SOYBN, K7LBD1_SOYBN, K7LC88_SOYBN, K7LI10_SOYBN, K7LXQ5_SOYBN, K7MV43_SOYBN, K7MWE7_SOYBN, K7MY67_SOYBN, K7N0W5_SOYBN -> Mixed, incl. Smooth Muscle Contraction, and Protein MAINTENANCE OF MERISTEMS-like
A0A0R0EIV3, A0A0R0ETP7, A0A0R0EYL1, A0A0R0EYM1, LOC100797705, LOC106794329, LOC100807117, A0A0R0IV47, A0A0R0IVD0, A0A0R0J0S7, A0A0R0J262, LOC100527117, A0A0R0KVA8, LOC100788571, I1J9Y5_SOYBN, I1JHX2_SOYBN, I1JN81_SOYBN, I1JUQ4_SOYBN, I1JW46_SOYBN, I1JW47_SOYBN, I1K974_SOYBN, I1LGL7_SOYBN, I1LPH9_SOYBN, I1LTH3_SOYBN, I1LXD2_SOYBN, I1M8Q4_SOYBN, I1M9Z0_SOYBN, I1MFZ7_SOYBN, I1MUU3_SOYBN, I1N0S2_SOYBN, I1N0S4_SOYBN, K7LBD1_SOYBN, K7LC88_SOYBN, K7LI10_SOYBN, K7LXQ5_SOYBN, K7MV43_SOYBN, K7MWE7_SOYBN, K7MY67_SOYBN, K7N0W5_SOYBN -> Mixed, incl. Smooth Muscle Contraction, and Protein MAINTENANCE OF MERISTEMS-like
A0A0R0ETP7, A0A0R0EYL1, A0A0R0EYM1, LOC100797705, LOC106794329, LOC100807117, A0A0R0IV47, A0A0R0IVD0, A0A0R0J0S7, A0A0R0J262, LOC100527117, A0A0R0KVA8, LOC100788571, I1J9Y5_SOYBN, I1JHX2_SOYBN, I1JN81_SOYBN, I1JUQ4_SOYBN, I1JW47_SOYBN, I1K974_SOYBN, I1LGL7_SOYBN, I1LPH9_SOYBN, I1M8Q4_SOYBN, I1MFZ7_SOYBN, I1MUU3_SOYBN, I1N0S2_SOYBN, I1N0S4_SOYBN, K7LBD1_SOYBN, K7LC88_SOYBN, K7LI10_SOYBN, K7LXQ5_SOYBN, K7MV43_SOYBN, K7MWE7_SOYBN, K7MY67_SOYBN, K7N0W5_SOYBN -> Mixed, incl. Smooth Muscle Contraction, and Protein MAINTENANCE OF MERISTEMS-like
A0A0R0ETP7, A0A0R0EYL1, A0A0R0EYM1, A0A0R0IV47, A0A0R0IVD0, A0A0R0J0S7, A0A0R0J262, A0A0R0KVA8, LOC100788571, I1JUQ4_SOYBN, I1K974_SOYBN, I1MFZ7_SOYBN, I1N0S2_SOYBN, I1N0S4_SOYBN, K7LBD1_SOYBN, K7LC88_SOYBN, K7LI10_SOYBN, K7LXQ5_SOYBN, K7MV43_SOYBN, K7MWE7_SOYBN, K7N0W5_SOYBN -> Smooth Muscle Contraction, and Protein MAINTENANCE OF MERISTEMS-like
LOC100807117, I1J9Y5_SOYBN, I1JN81_SOYBN, I1LGL7_SOYBN, I1M8Q4_SOYBN -> Regulation of nitric oxide metabolic process, and EF-hand, calcium binding motif
A0A0R0EIV3, I1JW46_SOYBN, I1LTH3_SOYBN, I1LXD2_SOYBN, I1M9Z0_SOYBN -> Regulation of nitric oxide metabolic process, and EF-hand, calcium binding motif
I1JSI5_SOYBN, ADC, I1L5I2_SOYBN, I1LP11_SOYBN, I1NIB9_SOYBN, SCaM-4 -> NO-associated protein 1, and Arginine decarboxylase
LOC100809649, LOC100810494, LOC100811380, A0A0R0G3C2, LOC100806762, LOC102659686, LOC100786243, LOC100781111, LOC100816735, LOC100788245, C6TG22_SOYBN, I1K0X0_SOYBN, I1KAS3_SOYBN, I1KGD3_SOYBN, I1KPK9_SOYBN, I1KUV0_SOYBN, I1L723_SOYBN, I1LZX1_SOYBN, I1MET8_SOYBN, I1MSU0_SOYBN, I1NC48_SOYBN, K7KLX6_SOYBN, K7KRW8_SOYBN, K7L409_SOYBN, K7M1A3_SOYBN, K7MHA1_SOYBN, K7MJ94_SOYBN, K7MJU5_SOYBN -> Calcineurin B-like, and NAF domain
LOC100810494, LOC100811380, A0A0R0G3C2, LOC100806762, LOC102659686, LOC100786243, LOC100781111, LOC100816735, I1K0X0_SOYBN, I1KAS3_SOYBN, I1KGD3_SOYBN, I1KPK9_SOYBN, I1KUV0_SOYBN, I1LZX1_SOYBN, I1MSU0_SOYBN, K7KLX6_SOYBN, K7KRW8_SOYBN -> Calcineurin B-like, and NAF domain
LOC100810494, LOC100811380, LOC100806762, LOC102659686, LOC100786243, LOC100781111, I1KGD3_SOYBN, I1KPK9_SOYBN, I1KUV0_SOYBN, I1LZX1_SOYBN, K7KLX6_SOYBN -> Mixed, incl. Calcineurin B-like, and Cation transporter
LOC100810494, LOC100811380, I1KPK9_SOYBN, I1LZX1_SOYBN, K7KLX6_SOYBN -> Calcineurin B-like, and NAF domain
LOC100788245, I1L723_SOYBN, K7L409_SOYBN, K7MHA1_SOYBN, K7MJ94_SOYBN, K7MJU5_SOYBN -> Mixed, incl. Calcineurin B-like, and IPT domain
LOC100526868, A0A0R0FIW3, LOC100798941, A0A0R0G2R3, A0A0R0H1G4, LOC100813656, A0A0R0HTY5, LOC100808271, A0A368UGL6, C6T2Y6_SOYBN, C6TAV2_SOYBN, C6TFQ8_SOYBN, WRKY33, C6TNZ7_SOYBN, GMCAMK1, I1JAA1_SOYBN, I1JCH4_SOYBN, I1JE57_SOYBN, I1JG83_SOYBN, I1JN45_SOYBN, I1JRB1_SOYBN, I1JWZ6_SOYBN, I1JXT0_SOYBN, I1JXU4_SOYBN, I1JYC9_SOYBN, I1JZT6_SOYBN, I1K557_SOYBN, I1K6D2_SOYBN, I1KCN9_SOYBN, I1KP09_SOYBN, I1KPG0_SOYBN, I1L1T9_SOYBN, I1L9Q2_SOYBN, I1LGC3_SOYBN, I1LJR3_SOYBN, I1LJX8_SOYBN, I1LQF3_SOYBN, I1LQK7_SOYBN, I1M631_SOYBN, I1M6R1_SOYBN, I1MB83_SOYBN, I1ME53_SOYBN, I1MIH4_SOYBN, I1MRS4_SOYBN, I1MT65_SOYBN, I1MTN9_SOYBN, I1MU60_SOYBN, I1N8R6_SOYBN, I1NBY2_SOYBN, I1NDX2_SOYBN, K7KG55_SOYBN, K7KME9_SOYBN, K7MXK5_SOYBN, K7N432_SOYBN, CDPK-2, CDPK-BETA -> NADPH oxidase Respiratory burst, and Calmodulin-dependent protein kinase activity
LOC100526868, A0A0R0FIW3, LOC100798941, A0A0R0G2R3, A0A0R0H1G4, LOC100813656, LOC100808271, A0A368UGL6, C6T2Y6_SOYBN, C6TFQ8_SOYBN, WRKY33, GMCAMK1, I1JAA1_SOYBN, I1JE57_SOYBN, I1JG83_SOYBN, I1JN45_SOYBN, I1JWZ6_SOYBN, I1JXT0_SOYBN, I1JXU4_SOYBN, I1JYC9_SOYBN, I1JZT6_SOYBN, I1K557_SOYBN, I1K6D2_SOYBN, I1KCN9_SOYBN, I1KP09_SOYBN, I1KPG0_SOYBN, I1L1T9_SOYBN, I1L9Q2_SOYBN, I1LGC3_SOYBN, I1LJR3_SOYBN, I1LQF3_SOYBN, I1M631_SOYBN, I1M6R1_SOYBN, I1MB83_SOYBN, I1ME53_SOYBN, I1MIH4_SOYBN, I1MRS4_SOYBN, I1MT65_SOYBN, I1MTN9_SOYBN, I1MU60_SOYBN, I1N8R6_SOYBN, I1NBY2_SOYBN, I1NDX2_SOYBN, K7KG55_SOYBN, K7KME9_SOYBN, K7MXK5_SOYBN, K7N432_SOYBN, CDPK-2, CDPK-BETA -> NADPH oxidase Respiratory burst, and Calmodulin-dependent protein kinase activity
